Butanoate metabolism - Carica papaya (papaya)
KEGG pathway cpap00650
Organism: Carica papaya (papaya) (Eukaryotes > Plants > Eudicots > Papaya family)
Projected from a reference pathway through KEGG orthologs, so not all of it need apply to this organism.
Class: Metabolism > Carbohydrate metabolism

GABA (gamma-Aminobutyrate) shunt (module M00027, complete in this genome):
(1) L-Glutamate => 4-Aminobutanoate. L-Glutamate <=> 4-Aminobutanoate + CO2 (R00261, EC 4.1.1.15). Catalysed by glutamate decarboxylase: 110821987, GAD4 (110823716), 110825384.
(2) 4-Aminobutanoate <=> Succinate semialdehyde. 4-Aminobutanoate + Pyruvate <=> Succinate semialdehyde + L-Alanine (R10178, EC 2.6.1.96). Catalysed by 4-aminobutyrate---pyruvate transaminase: POP2 (110821608).
(3) Succinate semialdehyde => Succinate. Succinate semialdehyde + NAD+ + H2O <=> Succinate + NADH + H+ (R00713, EC 1.2.1.24). Catalysed by succinate-semialdehyde dehydrogenase, mitochondrial: ALDH5F1 (110817264).

Ketone body biosynthesis, acetyl-CoA => acetoacetate/3-hydroxybutyrate/acetone (module M00088, partly present):
(1) Acetyl-CoA <=> Acetoacetyl-CoA. 2 Acetyl-CoA <=> CoA + Acetoacetyl-CoA (R00238, EC 2.3.1.9). Catalysed by acetyl-CoA C-acetyltransferase: 110806540, AACT1 (110817825).
(2) Acetoacetyl-CoA + Acetyl-CoA => (S)-3-Hydroxy-3-methylglutaryl-CoA. (S)-3-Hydroxy-3-methylglutaryl-CoA + CoA <=> Acetyl-CoA + H2O + Acetoacetyl-CoA (R01978, EC 2.3.3.10). Catalysed by hydroxymethylglutaryl-CoA synthase: HMGS (110817522).
(3) (S)-3-Hydroxy-3-methylglutaryl-CoA => Acetoacetate + Acetyl-CoA. (S)-3-Hydroxy-3-methylglutaryl-CoA <=> Acetyl-CoA + Acetoacetate (R01360, EC 4.1.3.4). Catalysed by hydroxymethylglutaryl-CoA lyase: 110811294, 110817511.
(4) Acetoacetate <=> (R)-3-Hydroxybutanoate. Reaction R01361. No gene is listed for this step.
(5) From the product of step 3: Acetoacetate => Acetone. Reaction R01366. No gene is listed for this step.

Further reactions:
- Pyruvate => (S)-2-Acetolactate. (S)-2-Acetolactate + CO2 <=> 2 Pyruvate (R00226, EC 2.2.1.6). Catalysed by acetolactate synthase I/II/III large subunit: CSR1 (110820463); acetolactate synthase I/III small subunit: 110826277.
- Butanoic acid => Butanoyl-CoA. ATP + Butanoic acid + CoA <=> AMP + Diphosphate + Butanoyl-CoA (R01176, EC 6.2.1.2). Catalysed by acetate/butyrate---CoA ligase: AAE7 (110813640).
- Crotonoyl-CoA <=> (S)-3-Hydroxybutanoyl-CoA. (S)-3-Hydroxybutanoyl-CoA <=> Crotonoyl-CoA + H2O (R03026, EC 4.2.1.17). Catalysed by enoyl-CoA hydratase: ECHIA (110808506).
- (S)-3-Hydroxybutanoyl-CoA <=> Acetoacetyl-CoA. (S)-3-Hydroxybutanoyl-CoA + NADP+ <=> Acetoacetyl-CoA + NADPH + H+ (R01976, EC 1.1.1.157). Catalysed by 3-hydroxybutyryl-CoA dehydrogenase: 110812268.
- 2-Oxoglutarate => 2-Hydroxyglutarate. 2-Hydroxyglutarate + FAD <=> 2-Oxoglutarate + FADH2 (R03534, EC 1.1.99.2). Catalysed by 2-hydroxyglutarate dehydrogenase: 110817154.
- 4-Hydroxybutanoic acid <=> Succinate semialdehyde. 4-Hydroxybutanoic acid + NADP+ <=> Succinate semialdehyde + H+ + NADPH (R09281, EC 1.1.1.-). Catalysed by glyoxylate/succinic semialdehyde reductase: GLYR2 (110818455), 110821743.

Compounds on the reference map, across all species:
Pyruvate; Acetyl-CoA; L-Glutamate; 2-Oxoglutarate; Succinate; Succinyl-CoA; Fumarate; Methanol; Butanoyl-CoA; Acetoacetate; Acetone; Succinate semialdehyde; Butanoic acid; Acetoacetyl-CoA; 4-Aminobutanoate; (S)-3-Hydroxy-3-methylglutaryl-CoA; (R)-Malate; Diacetyl; (R)-Acetoin; Crotonoyl-CoA; 4-Hydroxybutanoic acid; (R)-3-Hydroxybutanoate; (S)-3-Hydroxybutanoyl-CoA; Maleic acid; Butanal; (S)-Acetoin; Propan-2-ol; Vinylacetyl-CoA; Glutaconyl-1-CoA; Butanoylphosphate; 2-Hydroxyglutarate; (R,R)-Butane-2,3-diol; (S,S)-Butane-2,3-diol; 2-Hydroxyglutaryl-CoA; (R)-3-Hydroxybutanoyl-CoA; (R)-3-((R)-3-Hydroxybutanoyloxy)butanoate; (S)-2-Acetolactate; 1-Butanol; Poly-beta-hydroxybutyrate; 3-Butynoate; 3-Butyn-1-al; 3-Butyn-1-ol; 4-Hydroxybutyryl-CoA; Methyl acetate; meso-2,3-Butanediol; Propane; Butane

Modules complete in this genome:
- GABA (gamma-Aminobutyrate) shunt (M00027)

Related pathways:
- Glycolysis / Gluconeogenesis; Citrate cycle (TCA cycle); Alanine, aspartate and glutamate metabolism; Arginine and proline metabolism; Pyruvate metabolism; Vitamin B6 metabolism
